Clusters of the STRING functional association network
Organism: Bos taurus
Each line gives the genes, then the name.

NUP35, NUP188, NUP205, NUP155, NUP93 -> Nuclear pore inner ring, and Nuclear pore complex
ASIC1, ASIC3, STOML3, ASIC2, ASIC5, FABP12 -> Sensory perception of sour taste, and Band 7/stomatin-like, conserved site
THUMPD2, SAP30BP, SLC25A35, HEPACAM, H2AC19, TRIL, ADAM15, ZBTB37, CARMIL1, ENSBTAP00000071223, SDF2 -> Mostly uncharacterized, incl. CARMIL C-terminus, and Modulation by host of symbiont transcription
THUMPD2, SLC25A35, HEPACAM, TRIL, ZBTB37, SDF2 -> Mixed, incl. The THUMP domain is named after after thiouridine synthases, methylases and PSUSs PUBMED:11295541. The THUMP domain consists of about 110 amino acid residues. The structure of ThiI reveals that the THUMP has a fold unlike that of previously ..., and Lipopolysaccharide receptor complex
GPR75, ANKRD55, TRIM45, VSTM5, LRATD1, FRMD4A, EBP, SH3BGRL, ARHGEF26, PHF13, BRWD3, SLAMF8, SERINC4, COIL, FCRL6, TMEM150A, PRDM10, SLC66A3, KCNF1, MARVELD3, MT2A, ABHD15, LOC100337390, G5E5W7_BOVIN, KLHL29, MAPK1IP1L, LOC521081, DACT2, E1BKG9_BOVIN, LOC784305, LOC614143, PLAC8L1, LOC781841, G3MZA9_BOVIN, SERF2, ENSBTAP00000061908, RPS6KA6, C11H2orf68, HPCAL1, ENSBTAP00000065428, LOC520016, LOC615051, MT1A, OXR1, LOC112445811, RNF144B, ENSBTAP00000071875, SLC25A44, ENSBTAP00000072838, FAM172A -> Mostly uncharacterized, incl. ABC transporter transmembrane region, and Metallothionein, vertebrate, metal binding site
GPR75, ANKRD55, VSTM5, LRATD1, EBP, ARHGEF26, PHF13, COIL, PRDM10, MARVELD3, ABHD15, LOC100337390, G5E5W7_BOVIN, KLHL29, MAPK1IP1L, LOC521081, DACT2, E1BKG9_BOVIN, LOC784305, LOC614143, PLAC8L1, LOC781841, LOC520016, LOC615051, LOC112445811, FAM172A -> Mixed, incl. ABC transporter transmembrane region, and Fatty acid desaturase
EBP, ARHGEF26, PHF13, COIL, PRDM10, MARVELD3, ABHD15, LOC100337390, G5E5W7_BOVIN, KLHL29, MAPK1IP1L, LOC521081, E1BKG9_BOVIN, LOC784305, LOC614143, PLAC8L1, LOC781841, LOC520016, LOC615051, FAM172A -> Mixed, incl. ABC transporter transmembrane region, and Fatty acid desaturase
EBP, ARHGEF26, MARVELD3, ABHD15, LOC100337390, G5E5W7_BOVIN, KLHL29, MAPK1IP1L, LOC521081, E1BKG9_BOVIN, LOC784305, LOC614143, LOC781841, LOC520016, LOC615051 -> Mixed, incl. Fatty acid desaturase, and ATP-binding cassette sub-family C member 4, six-transmembrane helical domain 1
EBP, ARHGEF26, MARVELD3, LOC100337390, MAPK1IP1L, LOC521081, E1BKG9_BOVIN, LOC614143, LOC781841, LOC615051 -> Mixed, incl. Fatty acid desaturase, and Emopamil-binding protein
MARVELD3, LOC100337390, LOC521081, LOC614143, LOC781841 -> Mixed, incl. Spermatid nuclear transition protein, and Fatty acid desaturase
GPR75, ANKRD55, VSTM5, LRATD1, DACT2, LOC112445811 -> Mixed, incl. Protein LRATD1/ LRATD2, and Negative regulation of nodal signaling pathway
TRIM45, FRMD4A, SH3BGRL, BRWD3, SLAMF8, SERINC4, FCRL6, TMEM150A, SLC66A3, KCNF1, MT2A, G3MZA9_BOVIN, SERF2, RPS6KA6, HPCAL1, ENSBTAP00000065428, MT1A, OXR1, RNF144B, ENSBTAP00000071875, SLC25A44, ENSBTAP00000072838 -> Mixed, incl. Metallothionein, vertebrate, metal binding site, and Antifolate resistance
TRIM45, SLC66A3, KCNF1, MT2A, G3MZA9_BOVIN, HPCAL1, ENSBTAP00000065428, MT1A, ENSBTAP00000071875, SLC25A44, ENSBTAP00000072838 -> Mixed, incl. Metallothionein, vertebrate, metal binding site, and Mannose-P-dolichol utilization defect 1 protein
SLC66A3, KCNF1, G3MZA9_BOVIN, HPCAL1, ENSBTAP00000072838 -> Mixed, incl. Mannose-P-dolichol utilization defect 1 protein, and ABC transporter
FRMD4A, SH3BGRL, BRWD3, TMEM150A, RPS6KA6, OXR1, RNF144B -> Mixed, incl. FRMD4A/B, FERM domain C-lobe, and Domain in TBC and LysM domain containing proteins
SLC25A10, SHROOM4, XKR7, KIAA1143, TSTD1, ZC3H3, CCDC137, NRN1L, SLC25A2, ADGRF2, FGGY -> Mixed, incl. Sulfide oxidation to sulfate, and Neuritin family
SHROOM4, KIAA1143, TSTD1, NRN1L, SLC25A2, ADGRF2 -> Mixed, incl. Neuritin family, and Thiosulfate-thiol sulfurtransferase activity
SLC25A10, XKR7, ZC3H3, CCDC137, FGGY -> Mixed, incl. Malate transport, and Glycerol kinase activity
NEXMIF, DET1, ARL6IP6, CXXC4, CAMSAP1, TMEM143, GGH, MAP3K5, GSC, HIPK1, ZNF362, TRIB2, RASAL1, EMP3, CFAP100, RITA1, IQCD, CFAP73, LOC787714, TRIB1, SLAMF9, TENM1, TEX33, COP1, FOPNL, OLFM1, CCDC38, C2H2orf69, CARMIL3, CNKSR2, F1N764_BOVIN, PROSER3, FAM83E, SLC7A10, OVCH2, LOC616903, KCNT1, C3H1orf226, DAB2IP, PCDH19, STK40, PLBD2, KLHL32, RFTN2, ETV1, EPHX4, LOC112447333, TVP23A, ENSBTAP00000069353, ZNF75A, UBAC1, LOC783570, LRRC7, C26H10orf82, C21H14orf180, CDKL5, TTC39A, ENSBTAP00000074308 -> Mostly uncharacterized, incl. Domain of unknown function (DUF4200), and Pseudokinase tribbles family/serine-threonine-protein kinase 40
NEXMIF, DET1, CAMSAP1, TMEM143, MAP3K5, GSC, ZNF362, TRIB2, EMP3, LOC787714, TRIB1, TENM1, COP1, FOPNL, OLFM1, CARMIL3, CNKSR2, F1N764_BOVIN, FAM83E, SLC7A10, OVCH2, LOC616903, KCNT1, DAB2IP, PCDH19, STK40, ETV1, EPHX4, LOC112447333, TVP23A, ENSBTAP00000069353, ZNF75A, UBAC1, LOC783570, LRRC7, C21H14orf180, CDKL5, TTC39A -> Mostly uncharacterized, incl. Pseudokinase tribbles family/serine-threonine-protein kinase 40, and Cul4A-RING E3 ubiquitin ligase complex
CAMSAP1, TMEM143, MAP3K5, ZNF362, EMP3, OLFM1, CARMIL3, CNKSR2, F1N764_BOVIN, FAM83E, KCNT1, DAB2IP, PCDH19, LOC112447333, ENSBTAP00000069353, ZNF75A, UBAC1, LRRC7, C21H14orf180, CDKL5, TTC39A -> Mostly uncharacterized, incl. Climbing fiber, and Tetratricopeptide repeat
CAMSAP1, TMEM143, ZNF362, EMP3, OLFM1, F1N764_BOVIN, FAM83E, KCNT1, PCDH19, LOC112447333, UBAC1, CDKL5, TTC39A -> Mostly uncharacterized, incl. Tetratricopeptide repeat, and Calcium-activated BK potassium channel alpha subunit
TMEM143, ZNF362, EMP3, FAM83E, KCNT1, PCDH19, CDKL5 -> Mixed, incl. Calcium-activated BK potassium channel alpha subunit, and PMP-22/EMP/MP20
CAMSAP1, OLFM1, F1N764_BOVIN, LOC112447333, UBAC1 -> Mixed, incl. CKK domain, and Noelin domain
MAP3K5, CARMIL3, CNKSR2, DAB2IP, ENSBTAP00000069353, ZNF75A, LRRC7, C21H14orf180 -> Mixed, incl. Climbing fiber, and Ionotropic glutamate receptor, delta subfamily
NEXMIF, DET1, GSC, TRIB2, LOC787714, TRIB1, TENM1, COP1, FOPNL, SLC7A10, OVCH2, LOC616903, STK40, ETV1, EPHX4, TVP23A, LOC783570 -> Mixed, incl. Pseudokinase tribbles family/serine-threonine-protein kinase 40, and Cul4A-RING E3 ubiquitin ligase complex
NEXMIF, TENM1, LOC616903, EPHX4, TVP23A -> Mixed, incl. CutA1 divalent ion tolerance protein, and Golgi apparatus membrane protein TVP23-like
DET1, TRIB1, COP1, STK40, ETV1 -> Pseudokinase tribbles family/serine-threonine-protein kinase 40, and PEA3-type ETS-domain transcription factor, N-terminal
ARL6IP6, CXXC4, GGH, HIPK1, RASAL1, CFAP100, RITA1, IQCD, CFAP73, SLAMF9, TEX33, CCDC38, C2H2orf69, PROSER3, C3H1orf226, PLBD2, KLHL32, RFTN2, C26H10orf82, ENSBTAP00000074308 -> Mixed, incl. Domain of unknown function (DUF4200), and dsRNA transport
ARL6IP6, CXXC4, HIPK1, RASAL1, CFAP100, RITA1, IQCD, CFAP73, CCDC38, PROSER3, PLBD2, RFTN2 -> Mixed, incl. Domain of unknown function (DUF4200), and dsRNA transport
CXXC4, HIPK1, RASAL1, RITA1, IQCD -> Mixed, incl. CXXC-type zinc finger protein CXXC4/CXXC5, and Lens induction in camera-type eye
GGH, SLAMF9, TEX33, C2H2orf69, C3H1orf226, KLHL32, C26H10orf82 -> Mixed, incl. Tetrahydrofolylpolyglutamate metabolic process, and Kelch
CYP20A1, ZNF502, TMTC3, STYXL1, LANCL1, TGM7, HEATR3, RGL2, ARL14, GK5, C5H12orf29, SOBP, GON4L, EPM2AIP1, TECRL, MAP3K19, SLCO5A1, GRAMD2A, C5H12orf50, LOC112445444-2, TTC24, ARL11, ARHGAP15, THSD7B, VMO1, ITPRIPL2, OPA3, C19H17orf97, G3N038_BOVIN, ZNF470, C10H14orf119, NCCRP1, CRYBG2, SCML4, RTN4IP1, GTDC1, ZFP92, ENSBTAP00000060223, LOC112445443, LOC512863, LOC101907883, PSD4, KRBA2, LOC112445065, LOC112445444, SECTM1A, TMEM104, OPA3-2, ZNF606 -> Mostly uncharacterized, incl. Germ cell-less protein-like, and Optic atrophy 3-like
ZNF502, TMTC3, STYXL1, LANCL1, TGM7, HEATR3, RGL2, C5H12orf29, TECRL, MAP3K19, GRAMD2A, C5H12orf50, LOC112445444-2, ARHGAP15, THSD7B, VMO1, G3N038_BOVIN, ZNF470, C10H14orf119, GTDC1, ZFP92, ENSBTAP00000060223, LOC112445443, KRBA2, LOC112445065, LOC112445444, TMEM104, ZNF606 -> Mostly uncharacterized, incl. Germ cell-less protein-like, and Domain of unknown function (DUF3524)
TMTC3, TGM7, HEATR3, RGL2, C5H12orf29, TECRL, MAP3K19, GRAMD2A, C5H12orf50, ARHGAP15, THSD7B, VMO1, C10H14orf119, GTDC1, ZFP92, ENSBTAP00000060223, KRBA2, TMEM104 -> Mostly uncharacterized, incl. Domain of unknown function (DUF3524), and Zinc-finger CCCH domain
TMTC3, TGM7, C5H12orf29, TECRL, MAP3K19, GRAMD2A, C5H12orf50, VMO1, ZFP92, KRBA2, TMEM104 -> Mostly uncharacterized, incl. Zinc-finger CCCH domain, and 3-oxo-5-alpha-steroid 4-dehydrogenase
TMTC3, C5H12orf29, MAP3K19, C5H12orf50, KRBA2 -> Mixed, incl. Zinc-finger CCCH domain, and Protein O-mannosyl-transferase TMTC, DUF1736
HEATR3, RGL2, ARHGAP15, THSD7B, C10H14orf119, GTDC1, ENSBTAP00000060223 -> Mixed, incl. Domain of unknown function (DUF3524), and Regulation of Ral protein signal transduction
ZNF502, STYXL1, LANCL1, ZNF470, LOC112445065 -> Mixed, incl. Pseudophosphatase activity, and LanC-like protein, eukaryotic
CYP20A1, ARL14, GK5, SOBP, GON4L, EPM2AIP1, SLCO5A1, TTC24, ARL11, ITPRIPL2, OPA3, C19H17orf97, NCCRP1, CRYBG2, SCML4, RTN4IP1, LOC512863, LOC101907883, PSD4, SECTM1A, OPA3-2 -> Mostly uncharacterized, incl. Optic atrophy 3-like, and Small GTPase superfamily, ARF type
